Fatty acid beta-oxidation in Metabacillus lacus

Class: Lipid metabolism. Proteins placed by automatic annotation (unreviewed entries).

Member: 3-hydroxyacyl-CoA dehydrogenase (EC 1.1.1.35). Genes: GJU40_07555 (A0A7X2IYI7)
  a (3S)-3-hydroxyacyl-CoA + NAD(+) = a 3-oxoacyl-CoA + NADH + H(+) [RHEA:22432]
